Teichoic acid biosynthesis - Shouchella lehensis
KEGG pathway ble00552
Organism: Shouchella lehensis (Prokaryotes > Bacteria > Bacilli > Shouchella)
Derived from the reference map by orthology, which does not show that the pathway is active here.
Class: Metabolism > Glycan biosynthesis and metabolism

Teichoic acids (TAs) are a class of cell surface glycopolymers found in the cell wall of Gram-positive bacteria. They are anionic polymers consisting of glycerol phosphate (GroP) or ribitol phosphate (RboP) repeat units linked by phosphodiester bonds. There are two types of teichoic acids: wall teichoic acid (WTA), which is attached to peptidoglycan by a disaccharide linkage unit, and lipoteichoic acid (LTA), which is attached to the plasma membrane by the Glc-DAG anchor. The repat units of both WTA and LTA may further be modified by glycosyl residues and/or D-alanine esters, generating structural variations.

## Reactions
- di-trans,poly-cis-Undecaprenyl diphosphate => di-trans,poly-cis-Undecaprenyl phosphate. di-trans,poly-cis-Undecaprenyl diphosphate + H2O <=> di-trans,poly-cis-Undecaprenyl phosphate + Orthophosphate (R05627, EC 3.6.1.27). Catalysed by undecaprenyl-diphosphatase: BleG1_1590; undecaprenyl-diphosphatase: BleG1_3634.
- UDP-N-acetyl-D-glucosamine + di-trans,poly-cis-Undecaprenyl phosphate => beta-GlcNAc-P-undecaprenol. UDP-N-acetyl-D-glucosamine + di-trans,poly-cis-Undecaprenyl phosphate <=> UDP + beta-GlcNAc-P-undecaprenol (R12808). Catalysed by lipoteichoic acid polyisoprenyl-phosphate beta-N-acetylglucosaminyltransferase: BleG1_3122.
- beta-GlcNAc-P-undecaprenol + Polyglycerolphosphate lipoteichoic acid => (DAG)1 (Glc)2 (GlcNAc)1 (Gro)2 (*)1 (P)2. n beta-GlcNAc-P-undecaprenol + Polyglycerolphosphate lipoteichoic acid <=> n di-trans,poly-cis-Undecaprenyl phosphate + G13185 (R12811). Catalysed by lipoteichoic acid glycosylation protein: BleG1_3124.
- UDP-N-acetyl-D-glucosamine + di-trans,poly-cis-Undecaprenyl phosphate => N-Acetyl-alpha-D-glucosaminyl-diphospho-ditrans,octacis-undecaprenol. UDP-N-acetyl-D-glucosamine + di-trans,poly-cis-Undecaprenyl phosphate <=> N-Acetyl-alpha-D-glucosaminyl-diphospho-ditrans,octacis-undecaprenol + UMP (R12859, EC 2.7.8.33). Catalysed by UDP-GlcNAc:undecaprenyl-phosphate/decaprenyl-phosphate GlcNAc-1-phosphate transferase: BleG1_3901.
- CDP-glycerol + 4-O-[(2R)-1-Glycerophospho]-N-acetyl-beta-D-mannosaminyl-(1->4)-N-acetyl-alpha-D-glucosaminyl-diphospho-ditrans,octacis-undecaprenol => PolyGroP-WTA. n CDP-glycerol + 4-O-[(2R)-1-Glycerophospho]-N-acetyl-beta-D-mannosaminyl-(1->4)-N-acetyl-alpha-D-glucosaminyl-diphospho-ditrans,octacis-undecaprenol <=> n CMP + PolyGroP-WTA (R12861, EC 2.7.8.12). Catalysed by CDP-glycerol glycerophosphotransferase: BleG1_3071, BleG1_3074, BleG1_3615.
- Phosphatidylglycerol + Glc2-DAG => GroP-Glc2DAG. Phosphatidylglycerol + Glc2-DAG <=> 1,2-Diacyl-sn-glycerol + GroP-Glc2DAG (R12900, EC 2.7.8.20). Catalysed by lipoteichoic acid synthase: BleG1_3235.
- Phosphatidylglycerol + GroP-Glc2DAG => Polyglycerolphosphate lipoteichoic acid. n Phosphatidylglycerol + GroP-Glc2DAG <=> n 1,2-Diacyl-sn-glycerol + Polyglycerolphosphate lipoteichoic acid (R12901). Catalysed by lipoteichoic acid synthase: BleG1_3235.
- UDP-D-glucose + 1,2-Diacyl-sn-glycerol => alpha-Glc-DAG. UDP-D-glucose + 1,2-Diacyl-sn-glycerol <=> UDP + alpha-Glc-DAG (R12902, EC 2.4.1.337). Catalysed by 1,2-diacylglycerol 3-alpha-glucosyltransferase: BleG1_3372.
- UDP-D-galactose + alpha-Glc-DAG => GalGlc-DAG. UDP-D-galactose + alpha-Glc-DAG <=> UDP + GalGlc-DAG (R12903, EC 2.4.1.-). Catalysed by 1,2-diacylglycerol-3-alpha-glucose alpha-1,2-galactosyltransferase: BleG1_3373.
- Phosphatidylglycerol + GroP-Gal-Glc-DAG => Polyglycerolphosphate lipoteichoic acid. n Phosphatidylglycerol + GroP-Gal-Glc-DAG <=> n 1,2-Diacyl-sn-glycerol + Polyglycerolphosphate lipoteichoic acid (R12813). Catalysed by lipoteichoic acid synthase: BleG1_3235.

## Other genes on the map
- BleG1_0152: lytR family transcriptional factor [K01005; EC 2.7.8.-]
- BleG1_3067: Transcriptional regulator LytR [K01005; EC 2.7.8.-]
- BleG1_3681: Transcriptional regulator lytR [K01005; EC 2.7.8.-]
